Pyruvate oxidation in Aquella oligotrophica DSM 100970

Genome GCF_002892535.1 (Betaproteobacteria); 5 of 10 orthologous groups present.

- AcoB, Pyruvate/2-oxoglutarate/acetoin dehydrogenase complex, dehydrogenase (E1) component, beta subunit (COG0022; EC 1.2.4.1): CUN60_RS05185 (WP_102951011.1, 1109 aa)
  N(6)-[(R)-lipoyl]-L-lysyl-[protein] + pyruvate + H(+) = N(6)-[(R)-S(8)-acetyldihydrolipoyl]-L-lysyl-[protein] + CO2
- AceF, Pyruvate/2-oxoglutarate dehydrogenase complex, dihydrolipoamide acyltransferase (E2) component (COG0508; EC 2.3.1.12): CUN60_RS01685 (WP_102950368.1, 584 aa), CUN60_RS05185 (WP_102951011.1, 1109 aa), CUN60_RS10345 (WP_102951966.1, 389 aa)
  N(6)-[(R)-dihydrolipoyl]-L-lysyl-[protein] + acetyl-CoA = N(6)-[(R)-S(8)-acetyldihydrolipoyl]-L-lysyl-[protein] + CoA
- AcoA, TPP-dependent pyruvate or acetoin dehydrogenase subunit alpha (COG1071; EC 1.2.4.1): CUN60_RS05185 (WP_102951011.1, 1109 aa)
  N(6)-[(R)-lipoyl]-L-lysyl-[protein] + pyruvate + H(+) = N(6)-[(R)-S(8)-acetyldihydrolipoyl]-L-lysyl-[protein] + CO2
- AceE, Pyruvate dehydrogenase complex, dehydrogenase (E1) component (COG2609; EC 1.2.4.1): CUN60_RS11895 (WP_102952251.1, 885 aa)
  N(6)-[(R)-lipoyl]-L-lysyl-[protein] + pyruvate + H(+) = N(6)-[(R)-S(8)-acetyldihydrolipoyl]-L-lysyl-[protein] + CO2
- PDC1, TPP-dependent 2-oxoacid decarboxylase, includes indolepyruvate decarboxylase (COG3961; EC 4.1.1.1): CUN60_RS00385 (WP_102950116.1, 553 aa)
  a 2-oxocarboxylate + H(+) = an aldehyde + CO2
Not found in this genome: PorA (COG0674), PorB (COG1013), PorG (COG1014), PorD (COG1144), PflD (COG1882)
